A KEGG organism pathway
Organism: Dietzia kunjamensis (Prokaryotes > Bacteria > Actinomycetota > Dietzia)
Derived from the reference map by orthology, which does not show that the pathway is active here.

Reaction sequence 1 (genes listed for only part of it)
(1) GTP => Formamidopyrimidine nucleoside triphosphate. GTP + H2O <=> Formamidopyrimidine nucleoside triphosphate (R00428, EC 3.5.4.16). Catalysed by GTP cyclohydrolase IA: folE (NHB83_02595).
(2) Formamidopyrimidine nucleoside triphosphate => 2,5-Diaminopyrimidine nucleoside triphosphate. Formamidopyrimidine nucleoside triphosphate + H2O <=> 2,5-Diaminopyrimidine nucleoside triphosphate + Formate (R05046, EC 3.5.4.16). Catalysed by GTP cyclohydrolase IA: folE.
(3) 2,5-Diaminopyrimidine nucleoside triphosphate <=> 2,5-Diamino-6-(5'-triphosphoryl-3',4'-trihydroxy-2'-oxopentyl)-amino-4-oxopyrimidine (R05048, EC 3.5.4.16). Catalysed by GTP cyclohydrolase IA: folE.
(4) 2,5-Diamino-6-(5'-triphosphoryl-3',4'-trihydroxy-2'-oxopentyl)-amino-4-oxopyrimidine => 7,8-Dihydroneopterin 3'-triphosphate. 7,8-Dihydroneopterin 3'-triphosphate + H2O <=> 2,5-Diamino-6-(5'-triphosphoryl-3',4'-trihydroxy-2'-oxopentyl)-amino-4-oxopyrimidine (R04639, EC 3.5.4.16). Catalysed by GTP cyclohydrolase IA: folE.
(5) 7,8-Dihydroneopterin 3'-triphosphate => Dihydroneopterin phosphate. Reaction R04638. No gene is listed for this step.
(6) Dihydroneopterin phosphate => 7,8-Dihydroneopterin. Reaction R04621. No gene is listed for this step.
Alternative to steps 5-6: 7,8-Dihydroneopterin 3'-triphosphate => 7,8-Dihydroneopterin. 7,8-Dihydroneopterin 3'-triphosphate + 3 H2O <=> 7,8-Dihydroneopterin + 3 Orthophosphate (R04620, EC 3.1.3.1). Catalysed by alkaline phosphatase D: family.
(7) 7,8-Dihydroneopterin => 6-(Hydroxymethyl)-7,8-dihydropterin. 7,8-Dihydroneopterin <=> Glycolaldehyde + 6-(Hydroxymethyl)-7,8-dihydropterin (R03504, EC 4.1.2.25). Catalysed by 7,8-dihydroneopterin aldolase/epimerase/oxygenase: folB (NHB83_02605).
(8) 6-(Hydroxymethyl)-7,8-dihydropterin => 6-Hydroxymethyl-7,8-dihydropterin diphosphate. ATP + 6-(Hydroxymethyl)-7,8-dihydropterin <=> AMP + 6-Hydroxymethyl-7,8-dihydropterin diphosphate (R03503, EC 2.7.6.3). Catalysed by 2-amino-4-hydroxy-6-hydroxymethyldihydropteridine diphosphokinase: folK (NHB83_02610).
(9) From the product of step 7: 6-(Hydroxymethyl)-7,8-dihydropterin => Dihydropteroate. 6-(Hydroxymethyl)-7,8-dihydropterin + 4-Aminobenzoate <=> Dihydropteroate + H2O (R03066, EC 2.5.1.15). Catalysed by dihydropteroate synthase: folP (NHB83_02600), folP (NHB83_09470).
(10) From the product of step 8: 6-Hydroxymethyl-7,8-dihydropterin diphosphate => Dihydropteroate. 6-Hydroxymethyl-7,8-dihydropterin diphosphate + 4-Aminobenzoate <=> Diphosphate + Dihydropteroate (R03067, EC 2.5.1.15). Catalysed by dihydropteroate synthase: folP.
(11) Dihydropteroate => Dihydrofolate. ATP + Dihydropteroate + L-Glutamate <=> ADP + Orthophosphate + Dihydrofolate (R02237, EC 6.3.2.12, 6.3.2.17). Catalysed by dihydrofolate synthase / folylpolyglutamate synthase: NHB83_05240.
(12) Dihydrofolate <=> Tetrahydrofolate. Tetrahydrofolate + NAD+ <=> Dihydrofolate + NADH + H+ (R00936, EC 1.5.1.3). Catalysed by dihydrofolate reductase: NHB83_11465. Alternatively: Tetrahydrofolate + NADP+ <=> Dihydrofolate + NADPH + H+ (R00939, EC 1.5.1.3). Catalysed by dihydrofolate reductase: NHB83_11465.

Reaction sequence 2 (genes listed for only part of it)
(1) GTP => (8S)-3',8-Cyclo-7,8-dihydroguanosine 5'-triphosphate. GTP + S-Adenosyl-L-methionine + Reduced acceptor <=> (8S)-3',8-Cyclo-7,8-dihydroguanosine 5'-triphosphate + 5'-Deoxyadenosine + L-Methionine + Acceptor (R09394, EC 4.1.99.22). Catalysed by GTP 3',8-cyclase: moaA (NHB83_00880).
(2) (8S)-3',8-Cyclo-7,8-dihydroguanosine 5'-triphosphate => Precursor Z. (8S)-3',8-Cyclo-7,8-dihydroguanosine 5'-triphosphate + H2O <=> Precursor Z + Diphosphate (R11372, EC 4.6.1.17). Catalysed by cyclic pyranopterin monophosphate synthase: moaCB (NHB83_00830).
(3) Precursor Z => Molybdopterin. Precursor Z + 2 Thiocarboxy-[sulfur-carrier protein] <=> Molybdopterin + 2 Sulfur-carrier protein (R09395, EC 2.8.1.12). Catalysed by molybdopterin synthase catalytic subunit: NHB83_00825.
(4) Molybdopterin => Adenylated molybdopterin. Reaction R09726. No gene is listed for this step.
(5) Adenylated molybdopterin => Molybdoenzyme molybdenum cofactor. Adenylated molybdopterin + Molybdate <=> Molybdoenzyme molybdenum cofactor + AMP + H2O (R09735, EC 2.10.1.1). Catalysed by molybdopterin molybdotransferase: NHB83_00870, NHB83_11205.

Further reactions
GTP => 2,5-Diamino-6-(5-phospho-D-ribosylamino)pyrimidin-4(3H)-one. GTP + 4 H2O <=> Formate + 2,5-Diamino-6-(5-phospho-D-ribosylamino)pyrimidin-4(3H)-one + 2 Orthophosphate (R00425, EC 3.5.4.25). Catalysed by 3,4-dihydroxy 2-butanone 4-phosphate synthase / GTP cyclohydrolase II: NHB83_07875.
7,8-Dihydroneopterin => 7,8-Dihydroxanthopterin. 7,8-Dihydroneopterin + Oxygen <=> 7,8-Dihydroxanthopterin + Formate + Glycolaldehyde (R11037, EC 1.13.11.81). Catalysed by 7,8-dihydroneopterin aldolase/epimerase/oxygenase: folB.
7,8-Dihydroneopterin <=> 7,8-Dihydromonapterin (R11073, EC 5.1.99.8). Catalysed by 7,8-dihydroneopterin aldolase/epimerase/oxygenase: folB.
Dihydrofolate <=> Folate. Dihydrofolate + NAD+ <=> Folate + NADH + H+ (R02235, EC 1.5.1.3). Catalysed by dihydrofolate reductase: NHB83_11465.
Folate => Tetrahydrofolate. Tetrahydrofolate + 2 NAD+ <=> Folate + 2 NADH + 2 H+ (R00937, EC 1.5.1.3). Catalysed by dihydrofolate reductase: NHB83_11465.
Tetrahydrofolate <=> THF-L-glutamate. ATP + Tetrahydrofolate + L-Glutamate <=> ADP + Orthophosphate + THF-L-glutamate (R00942, EC 6.3.2.17). Catalysed by dihydrofolate synthase / folylpolyglutamate synthase: NHB83_05240.
Folate => Tetrahydrofolate. Tetrahydrofolate + 2 NADP+ <=> Folate + 2 NADPH + 2 H+ (R00940, EC 1.5.1.3). Catalysed by dihydrofolate reductase: NHB83_11465.
Dihydrofolate <=> Folate. Dihydrofolate + NADP+ <=> Folate + NADPH + H+ (R02236, EC 1.5.1.3). Catalysed by dihydrofolate reductase: NHB83_11465.
4a-Hydroxytetrahydrobiopterin => Dihydrobiopterin. 4a-Hydroxytetrahydrobiopterin <=> Dihydrobiopterin + H2O (R04734, EC 4.2.1.96). Catalysed by 4a-hydroxytetrahydrobiopterin dehydratase: NHB83_01730.
7,8-Dihydrobiopterin => Tetrahydrobiopterin. Tetrahydrobiopterin + NADP+ <=> 7,8-Dihydrobiopterin + NADPH + H+ (R11765, EC 1.5.1.3). Catalysed by dihydrofolate reductase: NHB83_11465.
Chorismate => 4-Amino-4-deoxychorismate. Chorismate + L-Glutamine <=> 4-Amino-4-deoxychorismate + L-Glutamate (R01716, EC 2.6.1.85). Catalysed by para-aminobenzoate synthetase component II: NHB83_00150; para-aminobenzoate synthetase component I: NHB83_11150.
4-Amino-4-deoxychorismate => 4-Aminobenzoate. 4-Amino-4-deoxychorismate <=> 4-Aminobenzoate + Pyruvate (R05553, EC 4.1.3.38). Catalysed by 4-amino-4-deoxychorismate lyase: NHB83_03515.
THF-polyglutamate <=> THF-polyglutamate. ATP + THF-polyglutamate(n) + L-Glutamate <=> ADP + Orthophosphate + THF-polyglutamate(n+1) (R04241, EC 6.3.2.17). Catalysed by dihydrofolate synthase / folylpolyglutamate synthase: NHB83_05240.

Other genes on the map
NHB83_14485: alkaline phosphatase
[EC:3.1.3.1]

The pathway described above: Folate biosynthesis - Dietzia kunjamensis
KEGG pathway dkn00790
Class: Metabolism > Metabolism of cofactors and vitamins

Modules complete in this genome
Tetrahydrofolate biosynthesis, GTP => THF (M00126)
